Organism: Carica papaya. Proteins placed by automatic annotation (unreviewed entries).

Sub-pathway: L-glutamate 5-semialdehyde from L-glutamate
Step 2 of 2: glutamate-5-semialdehyde dehydrogenase (EC 1.2.1.41); glutamate 5-kinase (EC 2.7.2.11). Genes: P5CS2 (M9P0B4)
  L-glutamate 5-semialdehyde + phosphate + NADP(+) = L-glutamyl 5-phosphate + NADPH + H(+) [RHEA:19541]
  L-glutamate + ATP = L-glutamyl 5-phosphate + ADP [RHEA:14877]

Pathway: L-proline biosynthesis (amino-acid biosynthesis) in Carica papaya.
